5-methoxycarbonylmethyl-2-thiouridine-tRNA biosynthesis in Amazona aestiva

Class: tRNA modification. Proteins placed by automatic annotation (unreviewed entries).

Member: molybdopterin-synthase adenylyltransferase (EC 2.7.7.80); molybdopterin synthase sulfurtransferase (EC 2.8.1.11). Genes: MOCS3 (AAES_137147, A0A0Q3M0S7)
  [molybdopterin-synthase sulfur-carrier protein]-C-terminal Gly-Gly + ATP + H(+) = [molybdopterin-synthase sulfur-carrier protein]-C-terminal Gly-Gly-AMP + diphosphate [RHEA:43616]
  [molybdopterin-synthase sulfur-carrier protein]-C-terminal Gly-Gly-AMP + S-sulfanyl-L-cysteinyl-[cysteine desulfurase] + AH2 = [molybdopterin-synthase sulfur-carrier protein]-C-terminal-Gly-aminoethanethioate + L-cysteinyl-[cysteine desulfurase] + A + AMP + 2 H(+) [RHEA:48612]
Member: tRNA carboxymethyluridine synthase (EC 2.3.1.311). Genes: AAES_37726 (A0A0Q3RJR4)
  uridine(34) in tRNA + acetyl-CoA + S-adenosyl-L-methionine + H2O = 5-(carboxymethyl)uridine(34) in tRNA + 5'-deoxyadenosine + L-methionine + CoA + 2 H(+) [RHEA:61020]
Other members. Genes: AAES_124145 (A0A0Q3M568), AAES_68982 (A0A0Q3PPI2), CTU2 (AAES_99053, A0A0Q3PVF5), AAES_226401 (A0A0Q3R175), URM1 (AAES_37121, A0A0Q3RJX9), AAES_67605 (A0A0Q3USX0)
